Pectin biosynthesis in Cucumis melo

Class: Glycan metabolism. Proteins placed by automatic annotation (unreviewed entries).

Other members. Genes: LOC103485211 (A0A1S3B1U6), LOC103490136 (A0A1S3BI31), LOC103490213 (A0A1S3BIC2), LOC103491827 (A0A1S3BNK7), LOC103492628 (A0A1S3BS75), LOC103494066 (A0A1S3BWQ5), LOC103495719 (A0A1S3C1Y3), LOC103496323 (A0A1S3C352), LOC103497258 (A0A1S3C5F8), LOC103497591 (A0A1S3C6X0), LOC103498523 (A0A1S3C9I7), LOC103501507 (A0A1S3CIX9), LOC103501615 (A0A1S3CJA9), LOC103502224 (A0A1S3CL63), LOC103483327 (A0A1S4DSM5)
